AMP biosynthesis via de novo pathway in Burkholderia multivorans ATCC 17616

Class: Purine metabolism. Proteins placed by automatic annotation (unreviewed entries).

Sub-pathway: AMP from IMP
Step 1 of 2: adenylosuccinate synthase (EC 6.3.4.4). Genes: purA (BMULJ_01769, A0A0H3KF93), purA (BMULJ_05365, A0A0H3KXQ9)
  IMP + L-aspartate + GTP = N(6)-(1,2-dicarboxyethyl)-AMP + GDP + phosphate + 2 H(+) [RHEA:15753]
Step 2 of 2: adenylosuccinate lyase (EC 4.3.2.2). Genes: purB (BMULJ_00520, A0A0H3KBX6)
  N(6)-(1,2-dicarboxyethyl)-AMP = fumarate + AMP [RHEA:16853]
  (2S)-2-[5-amino-1-(5-phospho-beta-D-ribosyl)imidazole-4-carboxamido]succinate = 5-amino-1-(5-phospho-beta-D-ribosyl)imidazole-4-carboxamide + fumarate [RHEA:23920]
